Organism: Solanum tuberosum
Source: MapMan bin assignment (PLAZA 5.0)

Genes assigned to this bin (2):
- LOC102592402 (anamorsin homolog)
- LOC102605378 (anamorsin homolog)

MapMan bin: Coenzyme metabolism > iron-sulfur cluster assembly machinery > cytosolic CIA system > assembly phase > electron donor complex > component DRE2
Identifier: 7.11.3.1.1.1
Parent bin: Coenzyme metabolism > iron-sulfur cluster assembly machinery > cytosolic CIA system > assembly phase > electron donor complex
